Fatty Acid Metabolism in Cyanobium gracile PCC 6307
Subsystem of EMBL GEMs Cyanobium gracile PCC 6307, a genome-scale metabolic model of Cyanobium gracile PCC 6307. It holds 3 reactions.
The model file names no subsystems; reactions are grouped by the subsystem or pathway that their identifiers have in BiGG, VMH, KEGG or MetaCyc, so a group may be only a fragment of its pathway.

reaction | equation | compartment | EC | gene rule | PMID
FAO10 | ATP + 9 CoA + 7 FAD + 8 H2O + 8 NAD+ + Octadecenoate (n-C18:1) => 9 Acetyl-CoA + AMP + 7 FADH2 + 8 H+ + 8 NADH + Diphosphate | cytosol | - | - | -
Fatty acid oxidation (octadecanoate) | ATP + 9 CoA + 8 FAD + 8 H2O + 8 NAD+ + Octadecanoate (n-C18:0) => 9 Acetyl-CoA + AMP + 8 FADH2 + 8 H+ + 8 NADH + Diphosphate | cytosol | - | - | -
PLCD | H2O + Phosphatidyl 1D myo inositol => 1,2-Diacyl-sn-glycerol (dihexadecanoyl, n-C16:0) + H+ + 1D-myo-Inositol 1-phosphate | cytosol | - | - | -